Organism: Acinetobacter baumannii AB0057. Proteins placed by automatic annotation (unreviewed entries).

Sub-pathway: L-tryptophan from chorismate
Step 1 of 5: anthranilate synthase (EC 4.1.3.27). Genes: trpE (AB57_0361, A0A7U4DFC0)
  chorismate + L-glutamine = anthranilate + pyruvate + L-glutamate + H(+) [RHEA:21732]
Step 2 of 5: anthranilate phosphoribosyltransferase (EC 2.4.2.18). Genes: trpD (AB57_2789, A0A7U4DHB1)
  N-(5-phospho-beta-D-ribosyl)anthranilate + diphosphate = 5-phospho-alpha-D-ribose 1-diphosphate + anthranilate [RHEA:11768]
Step 3 of 5: phosphoribosylanthranilate isomerase (EC 5.3.1.24). Genes: trpF (AB57_3380, A0A7U3Y7X5)
  N-(5-phospho-beta-D-ribosyl)anthranilate = 1-(2-carboxyphenylamino)-1-deoxy-D-ribulose 5-phosphate [RHEA:21540]
Step 5 of 5: tryptophan synthase (EC 4.2.1.20). Genes: trpB (AB57_1921, A0A7U4DGJ6), trpB (AB57_3379, A0A7U4DH85)
  (1S,2R)-1-C-(indol-3-yl)glycerol 3-phosphate + L-serine = D-glyceraldehyde 3-phosphate + L-tryptophan + H2O [RHEA:10532]

Pathway: L-tryptophan biosynthesis (amino-acid biosynthesis) in Acinetobacter baumannii AB0057.
